Nitrogen metabolism in Flavobacterium ummariense DS 12
Subsystem of EMBL GEMs Flavobacterium ummariense DS 12, a genome-scale metabolic model of Flavobacterium ummariense DS 12. It holds 4 reactions and 2 genes.
The model file names no subsystems; reactions are grouped by the subsystem or pathway that their identifiers have in BiGG, VMH, KEGG or MetaCyc, so a group may be only a fragment of its pathway.

1. Carboxylic acid dissociation (H2CO3D)
   CO2 + H2O <-> Carbonic acid  (cytosol)
   Genes: WP_091522499.1

2. Nitrate reductase (Menaquinol-8) (periplasm) (NO3R2bpp), EC 1.7.99.4
   Menaquinol 8 [cytosol] + Nitrate [periplasm] -> Menaquinone 8 [cytosol] + H2O [periplasm] + Nitrite [periplasm]

3. Nitrite Reductase (Ubiquinole-8, periplasm) (NTRIR3pp)
   3 Ubiquinol-8 [cytosol] + 2 H+ [periplasm] + Nitrite [periplasm] -> 3 Ubiquinone-8 [cytosol] + 2 H2O [periplasm] + Ammonium [periplasm]

4. Nitric oxide dioxygenase (NODOy), EC 1.14.12.17
   Nicotinamide adenine dinucleotide phosphate - reduced + 2 Nitric oxide + 2 O2 -> H+ + Nicotinamide adenine dinucleotide phosphate + 2 Nitrate  (cytosol)
   Genes: WP_091525558.1

Genes: WP_091522499.1, WP_091525558.1